A KEGG organism pathway
Organism: Desulfobaculum bizertense (Prokaryotes > Bacteria > Thermodesulfobacteriota > Desulfobaculum)
Projected from a reference pathway through KEGG orthologs, so not all of it need apply to this organism.

Reactions:
* UDP-glucose <=> UDP-glucuronate. UDP-glucose + H2O + 2 NAD+ <=> UDP-glucuronate + 2 NADH + 2 H+ (R00286, EC 1.1.1.22). Catalysed by UDPglucose 6-dehydrogenase: LWC08_04265.
* D-Glucose 1-phosphate => UDP-glucose. UTP + D-Glucose 1-phosphate <=> Diphosphate + UDP-glucose (R00289, EC 2.7.7.9). Catalysed by UTP--glucose-1-phosphate uridylyltransferase: galU (LWC08_00470).
* D-Ribulose 5-phosphate <=> D-Xylulose 5-phosphate (R01529, EC 5.1.3.1). Catalysed by ribulose-phosphate 3-epimerase: rpe (LWC08_08465).
* D-Ribulose 1-phosphate <=> Glycerone phosphate + Glycolaldehyde (R12696, EC 4.1.2.17). Catalysed by L-fuculose-phosphate aldolase: tsaA (LWC08_13340).

The pathway described above: Pentose and glucuronate interconversions - Desulfobaculum bizertense
KEGG pathway pbiz00040
Class: Metabolism > Carbohydrate metabolism
